Organism: Beta vulgaris
Source: MapMan bin assignment (PLAZA 5.0)

Genes assigned to this bin (2):
- EL10Ac2g03639
- EL10Ac6g13999

MapMan bin: RNA processing > RNA surveillance > exosome complex > associated co-factor activities > Nuclear Exosome Targeting (NEXT) activation complex > RNA helicase component MTR4/HEN2
Identifier: 16.4.1.2.3.1
Parent bin: RNA processing > RNA surveillance > exosome complex > associated co-factor activities > Nuclear Exosome Targeting (NEXT) activation complex
